Pyrimidine biosynthesis in Leisingera methylohalidivorans DSM 14336 MB2

Genome GCF_000511355.1 (Alphaproteobacteria); 10 of 10 orthologous groups present.

- PyrB, Asparta (COG0540; Hte carbamoyltransferase, catalytic subunit): METH_RS02885 (WP_024088907.1, 316 aa)
- PyrC, Dihydroorotase (COG0418; EC 3.5.2.3): METH_RS11250 (WP_024090592.1, 346 aa)
- AllB, Dihydroorotase (COG0044; EC 3.5.2.3): METH_RS02870 (WP_024088904.1, 436 aa), METH_RS04285 (WP_024089187.1, 486 aa), METH_RS07325 (WP_024089802.1, 484 aa)
- PyrD, Dihydroorotate dehydrogenase (COG0167; EC 1.3.5.2): METH_RS06935 (WP_024089723.1, 352 aa), METH_RS07310 (WP_024089799.1, 434 aa)
- PyrE, Orotate phosphoribosyltransferase (COG0461; EC 2.4.2.10): METH_RS11260 (WP_024090595.1, 226 aa)
- PyrF, Orotidine-5'-phosphate decarboxylase (COG0284; EC 4.1.1.23): METH_RS00295 (WP_024088404.1, 238 aa)
- Adk, Adenylate kinase (COG0563; EC 2.7.4.3): METH_RS01150 (WP_024088559.1, 215 aa), METH_RS07385 (WP_024089815.1, 227 aa)
- PyrH, Uridylate kinase (COG0528; EC 2.7.4.22): METH_RS09765 (WP_024090297.1, 249 aa)
- Ndk, Nucleoside diphosphate kinase (COG0105; EC 2.7.4.6): METH_RS10150 (WP_019298521.1, 140 aa)
- PyrG, CTP synthase (UTP-ammonia lyase) (COG0504; EC 6.3.4.2): METH_RS05270 (WP_024089387.1, 547 aa)
